# Sevir.5G025700 targets

Organism: Setaria viridis
Source: PlantRegMap
Method: promoter motif matches that lie in conserved elements or pass the FunTFBS conservation filter

Targets with a functional binding site (FunTFBS) (6):
Sevir.2G231800, Sevir.6G069700, Sevir.4G129700, Sevir.7G228500, Sevir.2G446700, Sevir.8G143000

Targets with a motif in a conserved element (56):
Sevir.1G072700, Sevir.1G149800, Sevir.1G276600, Sevir.1G281400, Sevir.1G284000, Sevir.1G311900, Sevir.1G318500, Sevir.2G224500, Sevir.2G314300, Sevir.2G369000, Sevir.2G428000, Sevir.3G102600, Sevir.3G115100, Sevir.3G152800, Sevir.3G176900, Sevir.3G223000, Sevir.3G314400, Sevir.3G373700, Sevir.3G373800, Sevir.3G413400, Sevir.4G082500, Sevir.4G228100, Sevir.4G290700, Sevir.5G175600, Sevir.5G266800,
Sevir.5G279400, Sevir.5G289000, Sevir.5G306900, Sevir.5G314200, Sevir.5G314300, Sevir.5G330100, Sevir.5G378000, Sevir.5G382900, Sevir.5G444400, Sevir.6G046800, Sevir.6G172600, Sevir.7G177100, Sevir.7G297500, Sevir.7G304900, Sevir.7G312600, Sevir.7G317300, Sevir.8G007400, Sevir.8G030500, Sevir.8G064400, Sevir.8G071000, Sevir.8G194500, Sevir.8G247300, Sevir.9G051200, Sevir.9G078200, Sevir.9G113400,
Sevir.9G144900, Sevir.9G339700, Sevir.9G477800, Sevir.9G503100, Sevir.9G523300, Sevir.9G545600
